A KEGG organism pathway
Organism: Halobacterium hubeiense (Prokaryotes > Archaea > Methanobacteriota > Halobacterium)
Projected from a reference pathway through KEGG orthologs, so not all of it need apply to this organism.

Reaction sequence 1 (genes listed for only part of it)
(1) Acetyl-CoA => Pyruvate. 2 Reduced ferredoxin + Acetyl-CoA + CO2 + 2 H+ <=> 2 Oxidized ferredoxin + Pyruvate + CoA (R01196, EC 1.2.7.1, 1.2.7.11). Catalysed by pyruvate ferredoxin oxidoreductase alpha subunit: porA (Hhub_2752); pyruvate ferredoxin oxidoreductase beta subunit: porB (Hhub_2751); 2-oxoglutarate/2-oxoacid ferredoxin oxidoreductase subunit alpha: korA (Hhub_1528); 2-oxoglutarate/2-oxoacid ferredoxin oxidoreductase subunit beta: korB (Hhub_1529).
(2) Pyruvate => Phosphoenolpyruvate. ATP + Pyruvate + H2O <=> AMP + Phosphoenolpyruvate + Orthophosphate (R00199, EC 2.7.9.2). Catalysed by pyruvate, water dikinase: ppsA (Hhub_1474).
(3) Phosphoenolpyruvate => Oxaloacetate. Orthophosphate + Oxaloacetate <=> H2O + Phosphoenolpyruvate + CO2 (R00345, EC 4.1.1.31). Catalysed by phosphoenolpyruvate carboxylase: ppc (Hhub_1919).
(4) Oxaloacetate => (S)-Malate. (S)-Malate + NAD+ <=> Oxaloacetate + NADH + H+ (R00342, EC 1.1.1.37). Catalysed by malate dehydrogenase: mdh (Hhub_3725).
(5) (S)-Malate <=> Fumarate. (S)-Malate <=> Fumarate + H2O (R01082, EC 4.2.1.2). Catalysed by fumarate hydratase, class II: fumC (Hhub_2346).
(6) Fumarate <=> Succinate. Quinone + Succinate <=> Hydroquinone + Fumarate (R02164, EC 1.3.5.1). Catalysed by succinate dehydrogenase flavoprotein subunit: sdhA (Hhub_2484); succinate dehydrogenase iron-sulfur subunit: sdhB (Hhub_2483); succinate dehydrogenase cytochrome b subunit: sdhC (Hhub_2481); succinate dehydrogenase membrane anchor subunit: sdhD (Hhub_2482).
(7) Succinate => Succinyl-CoA. ATP + Succinate + CoA <=> ADP + Orthophosphate + Succinyl-CoA (R00405, EC 6.2.1.5). Catalysed by succinyl-CoA synthetase alpha subunit: sucD (Hhub_2885); succinyl-CoA synthetase beta subunit: sucC (Hhub_2884).
(8) Succinyl-CoA => 2-Oxoglutarate. 2 Reduced ferredoxin + Succinyl-CoA + CO2 + 2 H+ <=> 2 Oxidized ferredoxin + 2-Oxoglutarate + CoA (R01197, EC 1.2.7.11, 1.2.7.3). Catalysed by 2-oxoglutarate/2-oxoacid ferredoxin oxidoreductase subunit alpha: korA; 2-oxoglutarate/2-oxoacid ferredoxin oxidoreductase subunit beta: korB.
(9) 2-Oxoglutarate => Isocitrate. Isocitrate + NADP+ <=> 2-Oxoglutarate + CO2 + NADPH + H+ (R00267, EC 1.1.1.42). Catalysed by isocitrate dehydrogenase: icd (Hhub_3217).
(10) Isocitrate => cis-Aconitate. Isocitrate <=> cis-Aconitate + H2O (R01900, EC 4.2.1.3). Catalysed by aconitate hydratase: citB1 (Hhub_1094), citB2 (Hhub_6032).
(11) cis-Aconitate => Citrate. Citrate <=> cis-Aconitate + H2O (R01325, EC 4.2.1.3). Catalysed by aconitate hydratase: citB1, citB2.
(12) Citrate => (3S)-Citryl-CoA. Reaction R01322. No gene is listed for this step.
(13) (3S)-Citryl-CoA => Oxaloacetate + Acetyl-CoA. Reaction R00354. No gene is listed for this step.

Reaction sequence 2 (genes listed for only part of it)
(1) Acetyl-CoA => Pyruvate. Reaction R01196 (porA, porB, korA, korB), as in step 1 of reaction sequence 1.
(2) Pyruvate => Phosphoenolpyruvate. Reaction R00199 (ppsA), as in step 2 of reaction sequence 1.
(3) Phosphoenolpyruvate => Oxaloacetate. Reaction R00345 (ppc), as in step 3 of reaction sequence 1.
(4) Oxaloacetate => (S)-Malate. Reaction R00342 (mdh), as in step 4 of reaction sequence 1.
(5) (S)-Malate <=> Fumarate. Reaction R01082 (fumC), as in step 5 of reaction sequence 1.
(6) Fumarate <=> Succinate. Reaction R02164 (sdhA, sdhB, sdhC, sdhD), as in step 6 of reaction sequence 1.
(7) Succinate => Succinyl-CoA. Reaction R00405 (sucD, sucC), as in step 7 of reaction sequence 1.
(8) Succinyl-CoA => Succinate semialdehyde. Reaction R09280. No gene is listed for this step.
(9) Succinate semialdehyde => 4-Hydroxybutanoic acid. Reaction R09281. No gene is listed for this step.
(10) 4-Hydroxybutanoic acid => 4-Hydroxybutyryl-CoA. Reaction R09279. No gene is listed for this step.
(11) 4-Hydroxybutyryl-CoA => Crotonoyl-CoA. Reaction R10782. No gene is listed for this step.
(12) Crotonoyl-CoA => (S)-3-Hydroxybutanoyl-CoA. (S)-3-Hydroxybutanoyl-CoA <=> Crotonoyl-CoA + H2O (R03026, EC 4.2.1.17). Catalysed by enoyl-CoA hydratase / 3-hydroxyacyl-CoA dehydrogenase: hbd2 (Hhub_2474), hbd3 (Hhub_4062).
(13) (S)-3-Hydroxybutanoyl-CoA => Acetoacetyl-CoA. (S)-3-Hydroxybutanoyl-CoA + NAD+ <=> Acetoacetyl-CoA + NADH + H+ (R01975, EC 1.1.1.35). Catalysed by enoyl-CoA hydratase / 3-hydroxyacyl-CoA dehydrogenase: hbd2, hbd3.
(14) Acetoacetyl-CoA => Acetyl-CoA. 2 Acetyl-CoA <=> CoA + Acetoacetyl-CoA (R00238, EC 2.3.1.9). Catalysed by acetyl-CoA C-acetyltransferase: acaB1 (Hhub_1504), acaB3 (Hhub_2111), acaB4 (Hhub_4061).

Further reactions
  (S)-Methylmalonyl-CoA => (R)-Methylmalonyl-CoA. (R)-Methylmalonyl-CoA <=> (S)-Methylmalonyl-CoA (R02765, EC 5.1.99.1). Catalysed by methylmalonyl-CoA/ethylmalonyl-CoA epimerase: mce (Hhub_1525).
  (R)-Methylmalonyl-CoA <=> Succinyl-CoA (R00833, EC 5.4.99.2). Catalysed by methylmalonyl-CoA mutase, N-terminal domain: mmcA2 (Hhub_1523), mmcA1 (Hhub_1656); methylmalonyl-CoA mutase, C-terminal domain: mmcB (Hhub_1500).
  10-Formyltetrahydrofolate => 5,10-Methenyltetrahydrofolate. 5,10-Methenyltetrahydrofolate + H2O <=> 10-Formyltetrahydrofolate + H+ (R01655, EC 3.5.4.9). Catalysed by methylenetetrahydrofolate dehydrogenase (NADP+) / methenyltetrahydrofolate cyclohydrolase: folD (Hhub_2665).
  5,10-Methenyltetrahydrofolate => 5,10-Methylenetetrahydrofolate. 5,10-Methylenetetrahydrofolate + NADP+ <=> 5,10-Methenyltetrahydrofolate + NADPH (R01220, EC 1.5.1.5). Catalysed by methylenetetrahydrofolate dehydrogenase (NADP+) / methenyltetrahydrofolate cyclohydrolase: folD.
  Acetate => Acetyl-CoA. ATP + Acetate + CoA <=> AMP + Diphosphate + Acetyl-CoA (R00235, EC 6.2.1.1). Catalysed by acetyl-CoA synthetase: acs1 (Hhub_1518), acs2 (Hhub_2456), acs8 (Hhub_2458), acs6 (Hhub_4035).

Name of this pathway: Carbon fixation pathways in prokaryotes - Halobacterium hubeiense
KEGG pathway hhb00720
Class: Metabolism > Energy metabolism

Carbon fixation is an important pathway for autotrophs living in various environments. Plants and cyanobacteria fix CO2 as organic compounds using solar energy mainly by the reductive pentose phosphate cycle (also called Calvin cycle, Calvin-Benson cycle, or Calvin-Benson-Bassham cycle). There are, at least, five additional carbon fixation pathways known to exist in autotrophic bacteria and archaea, which differ in reducing compounds, energy source, and oxygen sensitivity of enzymes. (i) The reductive citric acid cycle (Arnon-Buchanan cycle) is found in microaerophiles and anaerobes, such as green sulfur bacteria. In one complete turn of this cycle, four molecules of CO2 are fixed by the enzymes that are sensitive to oxygen, resulting in the production of one molecule of oxaloacetate, which is itself an intermediate of the cycle. (ii) The reductive acetyl-CoA pathway (Wood-Ljungdahl pathway) is found in strictly anaerobic bacteria and archaea (Proteobacteria, Planctomycetes, Spirochaetes, and Euryarchaeota), some of which are methane-forming. A bifunctional enzyme, carbon monoxide dehydrogenase/acetyl-CoA synthase, catalyzes the reactions from CO2 to CO and from CO2 to a methyl group, and then to generate acetyl-CoA. (iii) The 3-hydroxypropionate bicycle is found in some green non-sulphur bacteria of the family Chloroflexaceae. In one complete turn of this bicycle, three molecules of bicarbonate are converted into one molecule of pyruvate. In addition, this bicycle provides the secondary benefit of useful intermediates for biosynthesis: acetyl-CoA, glyoxylate, and succinyl-CoA. (iv) The hydroxypropionate-hydroxybutyrate cycle is found in aerobic Crenarchaeota, Acidianus, Metallosphaera, and Sulfolobales. Some of the intermediates and the carboxylation reactions are the same as in the 3-hydroxypropionate bicycle. One complete turn of this cycle generates two molecules of acetyl-CoA, one of which is reutilized in the the cycle and the other is removed for cell material biosynthesis. (v) The dicarboxylate-hydroxybutyrate cycle was named after its intermediates: succinate (a kind of dicarboxylate) and hydroxybutyrate. This cycle has been found only in Ignicoccus hospitals, a strictly anaerobic hyperthermophilic archaea. Recent genome study suggests that this cycle may exist in Desulfurococcales (to which Ignicoccus belongs) and Thermoproteales (a taxon close to the origin of archaea). The first half of the cycle, from acetyl-CoA to succinate-CoA, corresponds to the reductive citric acid cycle and the latter half of the cycle, from succinate-CoA to two molecules of acetyl-CoA, corresponds to the hydroxypropionate-hydroxybutyrate cycle.
